Organism: Miscanthus sinensis
Source: MsinensisCyc enzyme list, placed on PMN pathways by enzyme name (computationally predicted pathway/genome database)

Reactions in order:
1. a 5,10-methylenetetrahydrofolate + 3-methyl-2-oxobutanoate + H2O => 2-dehydropantoate + a tetrahydrofolate (EC 2.1.2.11)
   enzyme: 3-methyl-2-oxobutanoate hydroxymethyltransferase, encoded by Misin05G285200, Misin06G277200, Misin06G005100, Misin06G005200
2. 2-dehydropantoate + NADPH + H+ => (R)-pantoate + NADP+ (EC 1.1.1.169)
   no enzyme is linked to this step in the database
3. β-alanine + (R)-pantoate + ATP => H+ + (R)-pantothenate + diphosphate + AMP (EC 6.3.2.1)
   enzyme: pantothenate synthetase, encoded by Misin06G391800, Misin16G031200
4. (R)-pantothenate + ATP => H+ + (R)-4'-phosphopantothenate + ADP (EC 2.7.1.33)
   enzyme: pantothenate kinase, encoded by Misin18G086800, Misin18G087200, Misin19G085400, Misin04G259000, Misin03G237100

Genes (11): Misin05G285200, Misin06G277200, Misin06G005100, Misin06G005200, Misin06G391800, Misin16G031200, Misin18G086800, Misin18G087200, Misin19G085400, Misin04G259000, Misin03G237100

Pathway name: phosphopantothenate biosynthesis I

Identifier: PANTO-PWY
Synonyms: vitamin B5 biosynthesis
Pathway class: Phosphopantothenate Biosynthesis
Linked pathways: β-alanine -> β Alanine Biosynthesis; (R)-4'-phosphopantothenate -> coenzyme A biosynthesis I (prokaryotic); L-valine -> L-valine biosynthesis; (R)-4'-phosphopantothenate -> coenzyme A biosynthesis I (prokaryotic); 3-methyl-2-oxobutanoate -> L-valine biosynthesis
Evidence in the reference record: experimental

Summary (from the reference record of this pathway):
Pantothenate (vitamin B5) is the universal precursor for the synthesis of the 4'-phosphopantetheine moiety of coenzyme A and acyl carrier protein. Only plants and microorganisms can synthesize pantothenate de novo. In contrast to the bacterial biosynthesis of pantothenate (phosphopantothenate biosynthesis I), plant pathways for pantothenate formation are incomplete. Feeding studies in Pisum sativum leaf discs support the existence of a similar biosynthesis pathway of pantothenate via pantoate: when fed with [14C]valine, the radiolabel was incorporated into α-oxoisovalerate, oxopantoate and pantoate. A number of enzymes involved in pantothenate biosynthesis have recently been studied in Arabidopsis through complementation experiments using E.coli pantothenate biosynthetic mutants [PMID 14675432]. The origin of plant β-alanine is uncertain but appears to be different from that of bacteria which synthesize it from L-aspartate. Instead plants seem to produce β-alanine from a variety of other sources, like polyamines, uracil and propionate (see β-alanine biosynthesis II).
